Organism: Carica papaya
Source: MapMan bin assignment (PLAZA 5.0)

Genes assigned to this bin (3):
- Cpa.g.sc415.5
- Cpa.g.sc12.88
- Cpa.g.sc11.155

MapMan bin: Solute transport > carrier-mediated transport > CDF superfamily > CaCA family > cation antiporter (CAX)
Identifier: 24.2.9.1.1
Parent bin: Solute transport > carrier-mediated transport > CDF superfamily > CaCA family
